# Protein modification > phosphorylation > CMGC protein kinase superfamily > CDK protein kinase families > protein kinase (CDKF/CDK20)

Organism: Aquilegia oxysepala
Source: MapMan bin assignment (PLAZA 5.0)

Genes assigned to this bin (1):
- Aqoxy7G01577

Identifier: 18.4.3.1.6
Parent bin: Protein modification > phosphorylation > CMGC protein kinase superfamily > CDK protein kinase families
